EMBL GEMs Microvirga vignae BR3299: Exchange and demand reactions
Organism: Microvirga vignae BR3299
183 reactions.

Boundary reactions, extracellular space, both ways: D-Glucose; H2O; 2',3'-Cyclic AMP; 2',3'-Cyclic CMP; 2',3'-Cyclic GMP; 2',3'-Cyclic UMP; 2-Dehydro-D-gluconate; H+; 2-Phosphoglycolate; L-Leucine; 3'-AMP; 3'-cmp; 3'-GMP; 3 Hydroxyphenylacetic acid; 3-Methylbutanoic acid; 3'-UMP; 4-Hydroxybenzaldehyde; 4-Hydroxybenzoate; L-Alanine; Chloride; Dextrin; Acetaldehyde; Acetate; Choline; N-Acetylneuraminate; Phosphate; Adenosine; Ammonium; 2-Oxoglutarate; L-Malate; L-Asparagine; D-Alanine; L-Glutamine; Glycine; L-Threonine; L-Arginine; Cys-Gly; Maltose; D Arabinose; Fe3+; L-Lysine; Ornithine; L-Aspartate; L-Phenylalanine; Arsenite; Arsenate; Potassium; L-Proline; Methanol; Butanol; Butanesulfonate; Butanesulfonate; Butyrate (n-C4:0); Benzoate; Calcium; Citrate; Magnesium; Mn2+; Co2+; Zinc; Succinate; Formate; Oxalate; CO2; Cu2+; Cu+; O2; L-Glutamate; Decanoate (n-C10:0); Dodecanoate (n-C12:0); 1-deoxy-D-xylulose; D-Galacturonate; Hexadecanoate (n-C16:0); Hexadecenoate (n-C16:1); Octadecanoate (n-C18:0); Octadecenoate (n-C18:1); Tetradecanoate (n-C14:0); Ethanolamine; Ethanesulfonate; Ethanesulfonate; Ethanol; H2; Fe2+; Enterochelin; Fe-enterobactin; Folate; D-Fructose; Fructoselysine; Fumarate; Sn-Glycero-3-phosphocholine; Sn-Glycero-3-phospho-1-inositol; Glycerophosphoserine; D-Galactose; L-Galactonate; D-Galactonate; D-Galactarate; Galactitol; D-Gluconate; D-Glucuronate; Glycerol 3-phosphate; Glycine betaine; Glycerol 2-phosphate; Glycerol; Guanosine; Guanine; Hydrogen sulfide; Hexanesulfonate; L-Histidine; 4-Hydroxyphenylacetate; Hypoxanthine; Taurine; L-Isoleucine; Myo-Inositol; Isethionic acid; Isethionate; KDO(2)-lipid IV(A); Lactose; L-Cysteate; L-Lactate; D-Malate; Maltoheptaose; D-Mannose; Two linked disacharide pentapeptide murein units (uncrosslinked, middle of chain); Two disacharide linked murein units, pentapeptide crosslinked tetrapeptide (A2pm->D-ala) (middle of chain); Three disacharide linked murein units (pentapeptide crosslinked tetrapeptide (A2pm->D-ala) tetrapeptide corsslinked tetrapeptide (A2pm->D-ala)) (middle of chain); Two disacharide linked murein units, tetrapeptide corsslinked tetrapeptide (A2pm->D-ala) (middle of chain); Three disacharide linked murein units (tetrapeptide crosslinked tetrapeptide (A2pm->D-ala) & tetrapeptide corsslinked tetrapeptide (A2pm->D-ala)) (middle of chain); Two linked disacharide pentapeptide and tetrapeptide murein units (uncrosslinked, middle of chain); Two linked disacharide tetrapeptide murein units (uncrosslinked, middle of chain); Two linked disacharide tetrapeptide and tripeptide murein units (uncrosslinked, middle of chain); Two linked disacharide pentapeptide and tripeptide murein units (uncrosslinked, middle of chain); L-Methionine; Molybdate; Methanesulfonate; NMN; Nitrite; N Ribosylnicotinamide C11H15N2O5; Nitrate; Nitric oxide; Uridine; Oxaloacetate; Undecaprenyl diphosphate galactose-rhamnose-mannose-abequose-acetyl; Octanoate (n-C8:0); Orotate; Phthiocerol dimycocerosate A (Mtb); Propionate (n-C3:0); Phenylpropanoate; L-Prolinylglycine; Putrescine; Pyruvate.
Boundary reactions, extracellular space, both ways: Sulfate; L-Valine; Ribitol; Spermidine; Urea; D-Ribose; L-Rhamnose; Salmochelin-S4-Fe-III; Salmochelin-S4; D-Sorbitol; Shikimate; Sulfite; Sulfur; Sucrose; Sulfoacetate; Sulfoacetate; D-tartrate; L-tartrate; Thiamin; Toluene; Trehalose; Thiosulfate; Tetradecenoate (n-C14:1); Uracil; Vanillin; D-Xylose.
Boundary reactions, cytosol, leaves the system: 2-Octaprenyl-6-hydroxyphenol; 4-Hydroxy-benzyl alcohol; 5'-deoxyribose; Bis-molybdopterin guanine dinucleotide; Heme O; Lipoate (protein bound); Siroheme.